# Amino acid metabolism > biosynthesis > shikimate family > tryptophan > indole-3-glycerol phosphate synthase

Organism: Solanum lycopersicum
Source: MapMan bin assignment (PLAZA 5.0)

Genes assigned to this bin (1):
- LOC101250390 (indole-3-glycerol phosphate synthase, chloroplastic)

Identifier: 4.1.5.3.4
Parent bin: Amino acid metabolism > biosynthesis > shikimate family > tryptophan
